Hexose metabolism in Armatimonas rosea

Class: Carbohydrate metabolism. Proteins placed by automatic annotation (unreviewed entries).

Member: aldose 1-epimerase (EC 5.1.3.3). Genes: HNQ39_003943 (A0A7W9SSM3)
  alpha-D-glucose = beta-D-glucose [RHEA:10264]
